One subsystem of EMBL GEMs Lactobacillus zymae ACA DC 3411, a genome-scale metabolic model of Lactobacillus zymae ACA DC 3411: 3 reactions and 2 genes.
The model file names no subsystems; reactions are grouped by the subsystem or pathway that their identifiers have in BiGG, VMH, KEGG or MetaCyc, so a group may be only a fragment of its pathway.

- Allantoin + H2O => Allantoate + H+ in the cytosol. Allantoinase (EC 3.5.2.5), encoded by WP_087741541.1.
- ATP + CO2 + Ammonium <=> ADP + Carbamoyl phosphate + 2 H+ in the cytosol. Carbamate kinase (EC 2.7.2.2), encoded by WP_087741548.1.
- Oxalureate + Phosphate => Carbamoyl phosphate + Oxamate in the cytosol. Oxamate transcarbamoylase (EC 2.1.3.5), no gene assigned.

Subsystem: Nitrogen metabolism